One subsystem of AGORA2 Morganella morganii FDAARGOS 63, a genome-scale metabolic model of Morganella morganii FDAARGOS 63, version 2.01: 5 reactions and 6 genes.
Reactions are grouped by the subsystem they have in other AGORA2 strains.

1. (S)-3-Hydroxybutanoyl-coa[c] 3-epimerase, EC 5.1.2.3
   (S)-3-hydroxybutanoyl-CoA(4-) <-> (R)-3-hydroxybutanoyl-CoA(4-)  (cytoplasm)
   Genes: Morganella_morganii_FDAARGOS_63__.RAST.CDS.1459 or Morganella_morganii_FDAARGOS_63__.RAST.CDS.3468
   MetaNetX MNXR6494

2. Acetyl-CoA:acetoacetyl-CoA transferase, reversible, EC 2.8.3.8
   Acetoacetyl-CoA + Acetate <-> Acetoacetate + Acetyl-CoA  (cytoplasm)
   Genes: Morganella_morganii_FDAARGOS_63__.RAST.CDS.923 and Morganella_morganii_FDAARGOS_63__.RAST.CDS.924
   MetaNetX MNXR340

3. Acetyl-CoA:butyrate-CoA transferase, reversible, EC 2.8.3.8
   Acetate + Butanoyl-CoA <-> Acetyl-CoA + Butyrate  (cytoplasm)
   Genes: Morganella_morganii_FDAARGOS_63__.RAST.CDS.923 and Morganella_morganii_FDAARGOS_63__.RAST.CDS.924
   MetaNetX MNXR980

4. acyl-CoA dehydrogenase (butanoyl-CoA), EC 1.3.8.1
   crotonoyl-CoA(4-) + H+ + NADH <-> Butanoyl-CoA + NAD+  (cytoplasm)
   Genes: Morganella_morganii_FDAARGOS_63__.RAST.CDS.1990
   MetaNetX MNXR410

5. (S,S)-Butane-2,3-diol:NAD+ oxidoreductase, EC 1.1.1.76
   (S,S)-2,3-Butanediol + NAD+ <-> (S)-Acetoin + H+ + NADH  (cytoplasm)
   Genes: Morganella_morganii_FDAARGOS_63__.RAST.CDS.3890
   MetaNetX MNXR7182

Genes: Morganella_morganii_FDAARGOS_63__.RAST.CDS.1459, Morganella_morganii_FDAARGOS_63__.RAST.CDS.3468, Morganella_morganii_FDAARGOS_63__.RAST.CDS.923, Morganella_morganii_FDAARGOS_63__.RAST.CDS.924, Morganella_morganii_FDAARGOS_63__.RAST.CDS.1990, Morganella_morganii_FDAARGOS_63__.RAST.CDS.3890

Subsystem: Butanoate metabolism